One subsystem of Gut microbiome atlas model msp_0685, a genome-scale metabolic model of unclassified Clostridiales 2 (metagenomic species pangenome msp_0685): 4 reactions.
The model file names no subsystems; reactions are grouped by the subsystem or pathway that their identifiers have in BiGG, VMH, KEGG or MetaCyc, so a group may be only a fragment of its pathway.

1. UTP:alpha-D-glucose-1-phosphate uridylyltransferase, EC 2.7.7.9
   UTP + Glucose-1-phosphate <-> PPi + UDP-glucose  (cytosol)

2. D-xylose:NAD+ 1-oxidoreductase, EC 1.1.1.175, 1.1.1.121
   NAD + Xylose <-> NADH + H+ + D-Xylonolactone  (cytosol)

3. D-xylose:NADP+ 1-oxidoreductase, EC 1.1.1.179
   NADP + Xylose <-> NADPH + H+ + D-Xylonolactone  (cytosol)

4. beta-D-Glucuronoside glucuronosohydrolase, EC 3.2.1.31
   H2O + Glucuronide -> Alcohol + Glucuronate  (cytosol)

Subsystem: Pentose and glucuronate interconversions